Apoptotic cleavage of cellular proteins

Organism: Canis familiaris
Source: Reactome R-CFA-111465

Inferred computationally, by protein orthology, from the curated human pathway; names of forms and residue numbers follow that pathway's proteins.

PMID: 17254298, 12655297, 17599937

Part of: Apoptotic execution phase
Child pathways:
- Breakdown of the nuclear lamina
- Caspase-mediated cleavage of cytoskeletal proteins
- Apoptotic cleavage of cell adhesion proteins

Steps, following the curated links (steps without a link are placed after those that make their inputs):

1. Caspase-7 translocates to the nucleus
Reaction: Caspase-7 [cytosol] → active caspase-7 [nucleoplasm]
Where:
  Caspase-7 = complex of 2 CASP7(24-198):CASP7(207-303)
  CASP7(24-198):CASP7(207-303) = complex of CASP7(207-303), CASP7(24-198)
  active caspase-7 = complex of 2 CASP7(24-198):CASP7(207-303)
PMID: 10453075
Follows, from another pathway: Cleavage of Procaspase-7 by the apoptosome (in Activation of caspases through apoptosome-mediated cleavage); Dissociation of Caspase-7 from DIABLO:XIAP:Caspase-7 (in SMAC(DIABLO)-mediated dissociation of IAP:caspase complexes)
Followed by: step 2

2. Caspase-mediated cleavage of claspin
Reaction: CLSPN → CLSPN(1-1072) + CLSPN(1073-1339)
Compartment: nucleoplasm
Catalyst: active caspase-7, cysteine-type endopeptidase activity (EC 3.4.22.-)
PMID: 16123041

3. Caspase 3-mediated cleavage of PKC delta
Reaction: PRKCD → PRKCD(330-676) + PRKCD(1-329)
Compartment: cytosol
Catalyst: Caspase-3, cysteine-type endopeptidase activity (EC 3.4.22.-)
Where:
  Caspase-3 = complex of 2 CASP3(29-175):CASP3(176-277)
  CASP3(29-175):CASP3(176-277) = complex of CASP3(29-175), CASP3(176-277)
PMID: 8976194
Follows, from another pathway: Activation of caspase-3 (in Ligand-independent caspase activation via DCC); Cleavage of Procaspase-3 by the apoptosome (in Activation of caspases through apoptosome-mediated cleavage)

4. Caspase-mediated cleavage of MST3
Reaction: STK24 → STK24(326-443) + STK24(1-325)
Compartment: cytosol
Catalyst: Caspase-3, Caspase-7, cysteine-type endopeptidase activity (EC 3.4.22.-)
Where:
  Caspase-3, Caspase-7 = any of Caspase-3, Caspase-7
PMID: 12107159, 24556848
Leads on, in another pathway, to: Nuclear translocation of catalytic domain of Mst3 (in Apoptotic execution phase)

5. Caspase-mediated cleavage of Etk
Reaction: BMX → BMX(1-242) + BMX(243-675)
Compartment: cytosol
Catalyst: Caspase-3, cysteine-type endopeptidase activity (EC 3.4.22.-)
PMID: 11278797
Follows, from another pathway: Activation of caspase-3 (in Ligand-independent caspase activation via DCC); Cleavage of Procaspase-3 by the apoptosome (in Activation of caspases through apoptosome-mediated cleavage)

6. Caspase mediated cleavage of C-IAP1
Reaction: BIRC2 → BIRC2(1-372) + BIRC2(373-618)
Compartment: cytosol
Catalyst: Caspase-3, cysteine-type endopeptidase activity (EC 3.4.22.-)
PMID: 11106668
Follows, from another pathway: Activation of caspase-3 (in Ligand-independent caspase activation via DCC); Cleavage of Procaspase-3 by the apoptosome (in Activation of caspases through apoptosome-mediated cleavage)

7. Cleavage of Satb1
Reaction: SATB1 → SATB1(255-763) + SATB1(1-254)
Compartment: nucleoplasm
Catalyst: active caspase-6, cysteine-type endopeptidase activity (EC 3.4.22.-)
Where:
  active caspase-6 = complex of 2 CASP6(24-179):CASP6(194-293)
  CASP6(24-179):CASP6(194-293) = complex of CASP6(24-179), CASP6(194-293)
PMID: 11463840
Follows, from another pathway: Caspase-6 translocates to the nucleus (in Breakdown of the nuclear lamina)

8. Caspase-mediated cleavage of FADK 1
Reaction: PTK2 → PTK2(773-1052) + PTK2(1-772)
Compartment: cytosol
Catalyst: Caspase-7, cysteine-type endopeptidase activity (EC 3.4.22.-)
PMID: 9325343, 12655297
Follows, from another pathway: Cleavage of Procaspase-7 by the apoptosome (in Activation of caspases through apoptosome-mediated cleavage); Dissociation of Caspase-7 from DIABLO:XIAP:Caspase-7 (in SMAC(DIABLO)-mediated dissociation of IAP:caspase complexes)

9. Caspase mediated cleavage of BAP31
Reaction: BCAP31(2-245) [endoplasmic reticulum membrane] → BCAP31(238-246) [cytosol] + BCAP31(2-164) [endoplasmic reticulum membrane] + BCAP31(165-237) [endoplasmic reticulum membrane]
Catalyst: active caspase-8 [mitochondrial outer membrane], cysteine-type endopeptidase activity (EC 3.4.22.-)
Where:
  active caspase-8 = complex of 2 Caspase-8 dimer
  Caspase-8 dimer = complex of CASP8(217-374), CASP8(385-479)
PMID: 12668660
Follows, from another pathway: Translocation of active caspase-8 to the mitochondrial membrane (in Apoptotic execution phase)
Leads on, in another pathway, to: Mitochondrial recruitment of Drp1 (in Apoptotic execution phase)

10. Caspase mediated cleavage of APC
Reaction: APC → APC(1-777) + APC(778-2843)
Compartment: cytosol
Catalyst: Caspase-3, cysteine-type endopeptidase activity (EC 3.4.22.-)
PMID: 10200466, 9973322, 17297457
Follows, from another pathway: Activation of caspase-3 (in Ligand-independent caspase activation via DCC); Cleavage of Procaspase-3 by the apoptosome (in Activation of caspases through apoptosome-mediated cleavage)

11. Caspase-mediated cleavage of Acinus
Reaction: ACIN1 → ACIN1(1094-1341) + ACIN1(1-1093)
Compartment: cytosol
Catalyst: Caspase-3, cysteine-type endopeptidase activity (EC 3.4.22.-)
PMID: 10490026
Follows, from another pathway: Activation of caspase-3 (in Ligand-independent caspase activation via DCC); Cleavage of Procaspase-3 by the apoptosome (in Activation of caspases through apoptosome-mediated cleavage)

12. Caspase-mediated cleavage of PKC theta
Reaction: PRKCQ → PRKCQ(1-354) + PRKCQ(355-706)
Compartment: cytosol
Catalyst: Caspase-3, cysteine-type endopeptidase activity (EC 3.4.22.-)
PMID: 9252332, 9431985
Follows, from another pathway: Activation of caspase-3 (in Ligand-independent caspase activation via DCC); Cleavage of Procaspase-3 by the apoptosome (in Activation of caspases through apoptosome-mediated cleavage)

13. Caspase-mediated cleavage of Rock-1
Reaction: ROCK1 → ROCK1(1114-1354) + ROCK1(1-1113)
Compartment: cytosol
Catalyst: Caspase-3, cysteine-type endopeptidase activity (EC 3.4.22.-)
PMID: 16983089, 11283607
Follows, from another pathway: Activation of caspase-3 (in Ligand-independent caspase activation via DCC); Cleavage of Procaspase-3 by the apoptosome (in Activation of caspases through apoptosome-mediated cleavage)

14. Caspase-mediated cleavage of MASK
Reaction: STK26(1-416) → STK26(1-305) + STK26(306-416)
Compartment: cytosol
Catalyst: Caspase-3, cysteine-type endopeptidase activity (EC 3.4.22.-)
PMID: 11741893
Follows, from another pathway: Activation of caspase-3 (in Ligand-independent caspase activation via DCC); Cleavage of Procaspase-3 by the apoptosome (in Activation of caspases through apoptosome-mediated cleavage)

Genes (sub-pathways included) (37): A0A8I3NU02, ACIN1, ADD1, APC, BCAP31, BIRC2, BMX, CASP3, CASP6, CASP7, CASP8, CDH1, CLSPN, CTNNB1, DSG1, DSG2, DSG3, DSP, GAS2, GSN, LMNA, LMNB1, MAPT, OCLN, PKP1, PLEC, PRKCD, PRKCQ, PTK2, ROCK1, SATB1, SH3GLB2, SPTAN1, STK24, STK26, TJP1, TJP2